Coenzyme F0 biosynthesis in Nonomuraea mesophila

Class: Cofactor biosynthesis. Proteins placed by automatic annotation (unreviewed entries).

Member: 5-amino-6-(D-ribitylamino)uracil--L-tyrosine 4-hydroxyphenyl transferase (EC 2.5.1.147); 7,8-didemethyl-8-hydroxy-5-deazariboflavin synthase (EC 4.3.1.32). Genes: E1295_42470 (A0A4R5E9A7)
  5-amino-6-(D-ribitylamino)uracil + L-tyrosine + S-adenosyl-L-methionine = 5-amino-5-(4-hydroxybenzyl)-6-(D-ribitylimino)-5,6-dihydrouracil + 2-iminoacetate + 5'-deoxyadenosine + L-methionine + H(+) [RHEA:55200]
  5-amino-5-(4-hydroxybenzyl)-6-(D-ribitylimino)-5,6-dihydrouracil + S-adenosyl-L-methionine = 7,8-didemethyl-8-hydroxy-5-deazariboflavin + 5'-deoxyadenosine + L-methionine + NH4(+) + H(+) [RHEA:55204]
